Coenzyme A biosynthesis in Salinicola socius

Class: Cofactor biosynthesis. Proteins placed by automatic annotation (unreviewed entries).

Sub-pathway: CoA from (R)-pantothenate
Step 1 of 5: pantothenate kinase (EC 2.7.1.33). Genes: coaA (BTW07_15535, A0A1Q8SP91)
  (R)-pantothenate + ATP = (R)-4'-phosphopantothenate + ADP + H(+) [RHEA:16373]
Step 3 of 5: phosphopantothenoylcysteine decarboxylase (EC 4.1.1.36); phosphopantothenate--cysteine ligase (CTP) (EC 6.3.2.5). Genes: coaBC (BTW07_00615, A0A1Q8SX69)
  N-[(R)-4-phosphopantothenoyl]-L-cysteine + H(+) = (R)-4'-phosphopantetheine + CO2 [RHEA:16793]
  (R)-4'-phosphopantothenate + L-cysteine + CTP = N-[(R)-4-phosphopantothenoyl]-L-cysteine + CMP + diphosphate + H(+) [RHEA:19397]
Step 4 of 5: pantetheine-phosphate adenylyltransferase (EC 2.7.7.3). Genes: coaD (BTW07_06070, A0A1Q8SUN5)
  (R)-4'-phosphopantetheine + ATP + H(+) = 3'-dephospho-CoA + diphosphate [RHEA:19801]
Step 5 of 5: dephospho-CoA kinase (EC 2.7.1.24). Genes: coaE (BTW07_12775, A0A1Q8SQQ1)
  3'-dephospho-CoA + ATP = ADP + CoA + H(+) [RHEA:18245]
